One subsystem of Path2Models BMID000000142524, a genome-scale metabolic model of Erwinia pyrifoliae (strain DSM 12163 / CIP 106111 / Ep16/96): 3 reactions and 2 genes.
The model assigns no subsystems; reactions are grouped by the KEGG pathway of their KEGG reaction, so a group may be only a fragment of its pathway. Arrows are two-way because the pipeline did not curate directions.

1. R08042, EC 1.-.-.-
   H2O + 2-hydroxylamino-4,6-dinitrotoluene + 2 NAD(+) <-> 2 H(+) + 2 NADH(2-) + 2,4,6-trinitrotoluene  (intracellular)
   Genes: EPYR_02037 or EPYR_02502

2. R08017, EC 1.-.-.-
   2 H(+) + 2 NADH(2-) + 2,4,6-trinitrotoluene <-> 4-hydroxylamino-2,6-dinitrotoluene + H2O + 2 NAD(+)  (intracellular)
   Genes: EPYR_02037 or EPYR_02502

3. R08014, EC 1.-.-.-, 1.7.1.-
   2 H(+) + 2,4,6-trinitrotoluene + 2 NADPH <-> 4-hydroxylamino-2,6-dinitrotoluene + H2O + 2 NADP(+)  (intracellular)
   Genes: EPYR_02037 or EPYR_02502

Subsystem: Nitrotoluene degradation